Organism: Corynebacterium hiratae. Proteins placed by automatic annotation (unreviewed entries).

Sub-pathway: IMP from hypoxanthine
Step 1 of 1: hypoxanthine phosphoribosyltransferase (EC 2.4.2.8). Genes: hpt (FNY97_07825, A0A553FV55)
  GMP + diphosphate = guanine + 5-phospho-alpha-D-ribose 1-diphosphate [RHEA:25424]
  IMP + diphosphate = hypoxanthine + 5-phospho-alpha-D-ribose 1-diphosphate [RHEA:17973]

Pathway: IMP biosynthesis via salvage pathway (purine metabolism) in Corynebacterium hiratae.
